A KEGG organism pathway
Organism: Erythrobacter sp. THAF29 (Prokaryotes > Bacteria > Alphaproteobacteria > Erythrobacter)
The steps and any description are KEGG's general ones. This genome's genes are matched to them by orthology.

Reactions:
D-Glucose 1-phosphate => UDP-glucose. UTP + D-Glucose 1-phosphate <=> Diphosphate + UDP-glucose (R00289, EC 2.7.7.9). Catalysed by UTP--glucose-1-phosphate uridylyltransferase: gtaB (FIU90_03110).
UDP-glucose => Amylose. UDP-glucose + Amylose <=> UDP + Amylose (R00292, EC 2.4.1.11). Catalysed by glycogen synthase: FIU90_03220.
D-Glucose 1-phosphate => CDP-glucose. CTP + D-Glucose 1-phosphate <=> Diphosphate + CDP-glucose (R00956, EC 2.7.7.33). Catalysed by glucose-1-phosphate cytidylyltransferase: rfbF (FIU90_07330).
D-Glucose => D-Glucose 6-phosphate. ATP + D-Glucose <=> ADP + D-Glucose 6-phosphate (R00299, EC 2.7.1.2). Catalysed by glucokinase: glk (FIU90_05045).
D-Glucose 6-phosphate <=> D-Fructose 6-phosphate (R00771, EC 5.3.1.9). Catalysed by glucose-6-phosphate isomerase: pgi (FIU90_08795).
UDP-glucose + D-Glucose 6-phosphate => alpha,alpha'-Trehalose 6-phosphate. UDP-glucose + alpha-D-Glucose 6-phosphate <=> UDP + alpha,alpha'-Trehalose 6-phosphate (R02737, EC 2.4.1.15). Catalysed by trehalose 6-phosphate synthase: otsA (FIU90_08655).
alpha,alpha'-Trehalose 6-phosphate => alpha,alpha-Trehalose. alpha,alpha'-Trehalose 6-phosphate + H2O <=> alpha,alpha-Trehalose + Orthophosphate (R02778, EC 3.1.3.12). Catalysed by trehalose 6-phosphate phosphatase: otsB (FIU90_08645).
Cellobiose => D-Glucose. Cellobiose + H2O <=> 2 D-Glucose (R00306, EC 3.2.1.21). Catalysed by beta-glucosidase: bglX1 (FIU90_14225), bglX2 (FIU90_14265), bglX3 (FIU90_15005).
Cellulose => Cellodextrin. Cellulose + H2O <=> Cellulose + Cellodextrin (R11307, EC 3.2.1.4). Catalysed by endoglucanase: celH (FIU90_14235).
Cellodextrin => Cellobiose + D-Glucose. Cellodextrin + (n-2) H2O <=> (n-2) D-Glucose + Cellobiose (R02887, EC 3.2.1.21). Catalysed by beta-glucosidase: bglX1, bglX2, bglX3.
Cellodextrin <=> Cellobiose (R11308, EC 3.2.1.4). Catalysed by endoglucanase: celH.
Maltose => D-Glucose. Maltose + H2O <=> 2 D-Glucose (R00028, EC 3.2.1.20). Catalysed by alpha-glucosidase: malL (FIU90_07240), FIU90_07260.
Sucrose => D-Glucose + D-Fructose. Sucrose + H2O <=> D-Fructose + D-Glucose (R00801, EC 3.2.1.20). Catalysed by alpha-glucosidase: malL, FIU90_07260.
beta-D-Glucoside => D-Glucose. beta-D-Glucoside + H2O <=> D-Glucose + ROH (R03527, EC 3.2.1.21). Catalysed by beta-glucosidase: bglX1, bglX2, bglX3.

This pathway is Starch and sucrose metabolism - Erythrobacter sp. THAF29.
KEGG pathway erf00500
Class: Metabolism > Carbohydrate metabolism
